Transport, Outer Membrane in Desulfopila aestuarii DSM 18488
Subsystem of EMBL GEMs Desulfopila aestuarii DSM 18488, a genome-scale metabolic model of Desulfopila aestuarii DSM 18488. It holds 22 reactions and 10 genes.
The model file names no subsystems; reactions are grouped by the subsystem or pathway that their identifiers have in BiGG, VMH, KEGG or MetaCyc, so a group may be only a fragment of its pathway.

1. 3-methylbutanoic acid transport via diffusion (extracellular to periplasm)
   3-Methylbutanoic acid [extracellular space] <-> 3-Methylbutanoic acid [periplasm]
   Genes: WP_073612222.1 or WP_084553799.1

2. 4-Hydroxybenzoate transport (extracellular)
   4-Hydroxybenzoate [extracellular space] <-> 4-Hydroxybenzoate [periplasm]
   Genes: WP_073612222.1 or WP_084553799.1

3. Arsenate transporter (extracellular to periplasm)
   Arsenate [extracellular space] <-> Arsenate [periplasm]
   Genes: WP_073612222.1 or WP_084553799.1

4. Butanol transport via diffusion (extracellular to periplasm)
   Butanol [extracellular space] <-> Butanol [periplasm]
   Genes: WP_073612222.1 or WP_084553799.1

5. Fatty acid (dodecanoate) transport via facilitated irreversible diffusion (extracellular to periplasm)
   Dodecanoate (n-C12:0) [extracellular space] -> Dodecanoate (n-C12:0) [periplasm]
   Genes: WP_084554219.1 or WP_084554570.1 or WP_084554613.1

6. Fe-enterobactin transport via ton system (extracellular)
   Fe-enterobactin [extracellular space] + H+ [periplasm] -> H+ [cytosol] + Fe-enterobactin [periplasm]

7. Guanine transport via diffusion (extracellular to periplasm)
   Guanine [extracellular space] <-> Guanine [periplasm]
   Genes: WP_073612222.1 or WP_084553799.1

8. Hexadecanoate transport via facilitated irreversible diffusion (extracellular to periplasm)
   Hexadecanoate (n-C16:0) [extracellular space] -> Hexadecanoate (n-C16:0) [periplasm]
   Genes: WP_084554219.1 or WP_084554570.1 or WP_084554613.1

9. Hexadecenoate transport via facilitated irreversible diffusion (extracellular to periplasm)
   Hexadecenoate (n-C16:1) [extracellular space] -> Hexadecenoate (n-C16:1) [periplasm]
   Genes: WP_084554219.1 or WP_084554570.1 or WP_084554613.1

10. 4-hydroxyphenylacetate transport via diffusion (extracellular to periplasm)
   4-Hydroxyphenylacetate [extracellular space] <-> 4-Hydroxyphenylacetate [periplasm]

11. KDO(2)-lipid IV A transport via vector (periplasm to extracellular)
   KDO(2)-lipid IV(A) [periplasm] -> KDO(2)-lipid IV(A) [extracellular space]

12. Octadecanoate transport via facilitated irreversible diffusion (extracellular to periplasm)
   Octadecanoate (n-C18:0) [extracellular space] -> Octadecanoate (n-C18:0) [periplasm]
   Genes: WP_084554219.1 or WP_084554570.1 or WP_084554613.1

13. Octadecenoate (n-C18:1) transport via facilitated irreversible diffusion (extracellular to periplasm)
   Octadecenoate (n-C18:1) [extracellular space] -> Octadecenoate (n-C18:1) [periplasm]
   Genes: WP_084554219.1 or WP_084554570.1 or WP_084554613.1

14. Oxalate:Formate antiporter (extracellular to periplasm)
   Oxalate [extracellular space] <-> Oxalate [periplasm]
   Genes: WP_073612222.1 or WP_084553799.1

15. Salmochelin S4 Fe III transport via ton system extracellular
   H+ [periplasm] + Salmochelin-S4-Fe-III [extracellular space] -> H+ [cytosol] + Salmochelin-S4-Fe-III [periplasm]

16. Toluene  outer membrane porin transport
   Toluene [extracellular space] <-> Toluene [periplasm]
   Genes: WP_073612222.1 or WP_084553799.1

17. Tetradecanoate transport via facilitated irreversible diffusion (extracellular to periplasm)
   Tetradecanoate (n-C14:0) [extracellular space] -> Tetradecanoate (n-C14:0) [periplasm]
   Genes: WP_084554219.1 or WP_084554570.1 or WP_084554613.1

18. Tetradecenoate transport via facilitated irreversible diffusion (extracellular to periplasm)
   Tetradecenoate (n-C14:1) [extracellular space] -> Tetradecenoate (n-C14:1) [periplasm]
   Genes: WP_084554219.1 or WP_084554570.1 or WP_084554613.1

19. Novobiocin transport via diffusion (extracellular to periplasm)
   Novobiocin [extracellular space] <-> Novobiocin [periplasm]
   Genes: none (spontaneous)

20. Novobiocin transport via TolC system
   H+ [periplasm] + Novobiocin [periplasm] -> H+ [cytosol] + Novobiocin [extracellular space]
   Genes: (WP_073611463.1 and WP_073614634.1 and WP_073615878.1) or (WP_073614003.1 and WP_073614633.1 and WP_073614634.1) or (WP_073614633.1 and WP_073614634.1 and WP_073615878.1)

21. Rifampin transport via diffusion (extracellular to periplasm)
   Rifampin [extracellular space] <-> Rifampin [periplasm]
   Genes: none (spontaneous)

22. Rifampin transport via TolC system
   H+ [periplasm] + Rifampin [periplasm] -> H+ [cytosol] + Rifampin [extracellular space]
   Genes: (WP_073611463.1 and WP_073614634.1 and WP_073615878.1) or (WP_073614003.1 and WP_073614633.1 and WP_073614634.1) or (WP_073614633.1 and WP_073614634.1 and WP_073615878.1)

Genes: WP_073612222.1, WP_084553799.1, WP_084554219.1, WP_084554570.1, WP_084554613.1, WP_073611463.1, WP_073614634.1, WP_073615878.1, WP_073614003.1, WP_073614633.1